# Zfp105
Organism: Rattus norvegicus (translated from human by orthology)
Identifier: F7FKJ4

Regulation collected from pathway and interaction resources:
Binding partners, no direction known: Map3k20 [HINT, HuRI; PMID 33961781]